Phenylalanine, tyrosine and tryptophan biosynthesis - Candidatus Electrothrix sp. GW3-4
KEGG pathway elgw00400
Organism: Candidatus Electrothrix sp. GW3-4 (Prokaryotes > Bacteria > Thermodesulfobacteriota > Electrothrix)
The steps and any description are KEGG's general ones. This genome's genes are matched to them by orthology.
Only part of this genome's gene assignments is listed here.
Class: Metabolism > Amino acid metabolism

## Shikimate pathway, phosphoenolpyruvate + erythrose-4P => chorismate (module M00022, complete in this genome)
1) Phosphoenolpyruvate + D-Erythrose 4-phosphate => 2-Dehydro-3-deoxy-D-arabino-heptonate 7-phosphate. Reaction R01826.
2) 2-Dehydro-3-deoxy-D-arabino-heptonate 7-phosphate => 3-Dehydroquinate. 2-Dehydro-3-deoxy-D-arabino-heptonate 7-phosphate <=> 3-Dehydroquinate + Orthophosphate (R03083, EC 4.2.3.4). Catalysed by 3-dehydroquinate synthase: aroB (WGN25_07165).
3) 3-Dehydroquinate <=> 3-Dehydroshikimate. 3-Dehydroquinate <=> 3-Dehydroshikimate + H2O (R03084, EC 4.2.1.10). Catalysed by 3-dehydroquinate dehydratase I: aroD (WGN25_00025).
4) 3-Dehydroshikimate <=> Shikimate. Reaction R02413.
5) Shikimate => Shikimate 3-phosphate. Reaction R02412.
6) Shikimate 3-phosphate <=> 5-O-(1-Carboxyvinyl)-3-phosphoshikimate. Phosphoenolpyruvate + Shikimate 3-phosphate <=> Orthophosphate + 5-O-(1-Carboxyvinyl)-3-phosphoshikimate (R03460, EC 2.5.1.19). Catalysed by 3-phosphoshikimate 1-carboxyvinyltransferase: aroA (WGN25_00035).
7) 5-O-(1-Carboxyvinyl)-3-phosphoshikimate => Chorismate. 5-O-(1-Carboxyvinyl)-3-phosphoshikimate <=> Chorismate + Orthophosphate (R01714, EC 4.2.3.5). Catalysed by chorismate synthase: aroC (WGN25_18130).

## Tryptophan biosynthesis, chorismate => tryptophan (module M00023, complete in this genome)
1) Chorismate => Anthranilate. Chorismate + Ammonia <=> Anthranilate + Pyruvate + H2O (R00985, EC 4.1.3.27). Catalysed by anthranilate synthase component I: trpE (WGN25_12905). Alternatively: Chorismate + L-Glutamine <=> Anthranilate + Pyruvate + L-Glutamate (R00986, EC 4.1.3.27). Catalysed by anthranilate synthase component I: trpE.
2) Anthranilate <=> N-(5-Phospho-D-ribosyl)anthranilate. Reaction R01073.
3) N-(5-Phospho-D-ribosyl)anthranilate <=> 1-(2-Carboxyphenylamino)-1-deoxy-D-ribulose 5-phosphate. Reaction R03509.
4) 1-(2-Carboxyphenylamino)-1-deoxy-D-ribulose 5-phosphate <=> Indoleglycerol phosphate. Reaction R03508.
5) Indoleglycerol phosphate <=> L-Tryptophan. L-Serine + Indoleglycerol phosphate <=> L-Tryptophan + D-Glyceraldehyde 3-phosphate + H2O (R02722, EC 4.2.1.20). Catalysed by tryptophan synthase alpha chain: trpA (WGN25_07935).

## Further reactions
Chorismate <=> Prephenate (R01715, EC 5.4.99.5). Catalysed by chorismate mutase / prephenate dehydratase: pheA (WGN25_06710).
Prephenate => Phenylpyruvate. Prephenate <=> Phenylpyruvate + H2O + CO2 (R01373, EC 4.2.1.51). Catalysed by chorismate mutase / prephenate dehydratase: pheA.
Phenylpyruvate <=> L-Phenylalanine. L-Phenylalanine + 2-Oxoglutarate <=> Phenylpyruvate + L-Glutamate (R00694, EC 2.6.1.9). Catalysed by histidinol-phosphate aminotransferase: hisC (WGN25_16350).
3-(4-Hydroxyphenyl)pyruvate <=> L-Tyrosine. L-Tyrosine + 2-Oxoglutarate <=> 3-(4-Hydroxyphenyl)pyruvate + L-Glutamate (R00734, EC 2.6.1.9). Catalysed by histidinol-phosphate aminotransferase: hisC.
L-Arogenate => L-Phenylalanine. L-Arogenate <=> L-Phenylalanine + H2O + CO2 (R00691, EC 4.2.1.51). Catalysed by chorismate mutase / prephenate dehydratase: pheA.
Indoleglycerol phosphate <=> Indole. Indoleglycerol phosphate <=> Indole + D-Glyceraldehyde 3-phosphate (R02340, EC 4.2.1.20). Catalysed by tryptophan synthase alpha chain: trpA.
Indole => L-Tryptophan. L-Serine + Indole <=> L-Tryptophan + H2O (R00674, EC 4.2.1.20). Catalysed by tryptophan synthase alpha chain: trpA.

## Modules complete in this genome
Shikimate pathway, phosphoenolpyruvate + erythrose-4P => chorismate (M00022)
Tryptophan biosynthesis, chorismate => tryptophan (M00023)
